# Efferocytosis - Oncorhynchus masou masou (cherry salmon)
KEGG pathway omm04148
Organism: Oncorhynchus masou masou (cherry salmon) (Eukaryotes > Animals > Fishes > other Teleostei)
Derived from the reference map by orthology, which does not show that the pathway is active here.
Class: Cellular Processes > Transport and catabolism

Interactions and regulation (reference wiring, genes placed by orthology)
Key: -> activation, -| inhibition, => induced expression, =| repressed expression, --- binding, -+- dissociation, ..> indirect effect, -/- lost interaction, ... state change.
casp3a group (casp3a, casp3b, 135507823 [CASP3], 135543794 [CASP3]) -> 135518493 [XKR9] group (135518493 [XKR9], 135536103 [XKR9], 135537452 [XKR9], 135557999 [XKR4_6_7])
casp3a group -| atp8a2 group (atp8a2, atp11a, 135508486 [DRS2], 135517227 [DRS2], 135526557 [DRS2], 135556830 [DRS2], 135512925 [ATP11], 135519030 [ATP11], 135526333 [ATP11], 135544989 [ATP11], 135547353 [ATP11], 135556382 [ATP11])
135518493 [XKR9] group --- bsg/135524542 [BSG]
135518493 [XKR9] group ... Phosphatidylserine
Phosphatidylserine --- 135536449 [GAS6]/135536452 [GAS6]; 135535192 [PROS1]; 135522061 [ADGRB1]/135549108 [ADGRB1]; stab1/stab2
135536449 [GAS6]/135536452 [GAS6] --- mertka/135511346 [MERTK]; 135546720 [AXL]/135550358 [AXL]; 135507957 [TYRO3]/135525633 [TYRO3]
mertka/135511346 [MERTK] -> 135507112 [ERK]/135555983 [ERK]/135556099 [ERK] (indirect effect)
135507112 [ERK]/135555983 [ERK]/135556099 [ERK] => ptgs2b group (ptgs2b, 135515725 [PTGS2], 135556149 [PTGS2], 135558564 [PTGS2]); atp2a1l group (atp2a1l, si:dkey-28b4.8, 135507761 [ATP2A], 135514219 [ATP2A], 135518025 [ATP2A], 135539890 [ATP2A], 135544685 [ATP2A], 135548743 [ATP2A], 135551033 [ATP2A], 135556103 [ATP2A]) (indirect effect)
ptgs2b group -> Prostaglandin E2 (indirect effect)
Prostaglandin E2 -> 135544563 [PTGER4]
atp2a1l group -| camk2b2 group (camk2b2, camk2a, camk2b1, 135505166 [CAMK2], 135510728 [CAMK2], 135510993 [CAMK2], 135512344 [CAMK2], 135513781 [CAMK2], 135516425 [CAMK2], 135523807 [CAMK2], 135535774 [CAMK2], 135536405 [CAMK2], 135544700 [CAMK2], 135550250 [CAMK2]) (indirect effect)
camk2b2 group phosphorylates mapk13 group (mapk13, mapk12b, mapk12a, mapk14a, 135503955 [P38], 135509177 [P38], 135514932 [P38], 135515866 [P38], 135528548 [P38], 135536209 [P38], 135536565 [P38], 135540373 [P38], 135542316 [P38])
mapk13 group phosphorylates 135504695 [MAPKAPK2]/135527928 [MAPKAPK2]/135541272 [MAPKAPK2]
135504695 [MAPKAPK2]/135527928 [MAPKAPK2]/135541272 [MAPKAPK2] ... 135511177 [ALOX5]/135512200 [ALOX5] (phosphorylation)
135535192 [PROS1] --- mertka/135511346 [MERTK]; 135507957 [TYRO3]/135525633 [TYRO3]
stab1/stab2 --- gulp1b
gulp1b -> 135554616 [RAC1]
135554616 [RAC1] -> 135507736 [ABCA1]/135510599 [ABCA1]/135526439 [ABCA1]
atp8a2 group --- 135506088 [TMEM30]
atp8a2 group ... Phosphatidylserine
ATP --- 135546704 [P2RY12]
UTP --- 135546704 [P2RY12]
Sphingosine 1-phosphate --- s1pr1/135512614 [S1PR1]
s1pr1/135512614 [S1PR1] -> nfatc4 group (nfatc4, 135504099 [NFATC2], 135528394 [NFATC2], 135541366 [NFATC2], 135520030 [NFATC1], 135522463 [NFATC1], 135550150 [NFATC1], 135552361 [NFATC1], 135509074 [NFATC3], 135524143 [NFATC3], 135551362 [NFATC3], 135556996 [NFATC3], 135559008 [NFATC4])
nfatc4 group => arnt group (arnt, 135505163 [HIF1A], 135525800 [HIF1A], 135546253 [HIF1A], 135552743 [HIF1A], 135521813 [ARNT])
arnt group => 135509936 [EPO] group (135509936 [EPO], 135515361 [EPO], 135544346 [EPO], 135549163 [EPO])
135509936 [EPO] group --- 135554260 [EPOR]/135555503 [EPOR]
135554260 [EPOR]/135555503 [EPOR] -> jak2b/135517606 [JAK2]/135548127 [JAK2]
jak2b/135517606 [JAK2]/135548127 [JAK2] phosphorylates 135507112 [ERK]/135555983 [ERK]/135556099 [ERK]
135508241 [THBS1]/135525905 [THBS1]/135557937 [THBS1] --- cd36
cd36 -> map2k1 group (map2k1, map2k2b, 135512782 [MAP2K2], 135556525 [MAP2K2]) (indirect effect)
map2k1 group phosphorylates 135507112 [ERK]/135555983 [ERK]/135556099 [ERK]
ano11 group (ano11, ano7, 135515754 [ANO4], 135550171 [ANO5], 135556741 [ANO5], 135558199 [ANO5], 135504327 [ANO7]) ... Phosphatidylserine
calr3b group (calr3b, calr, 135512699 [CALR], 135515449 [CALR], 135524599 [CALR], 135558588 [CALR]) --- 135539899 [LRP1]; c1qb/135543976 [C1QA]/135543980 [C1QG]
c1qb/135543976 [C1QA]/135543980 [C1QG] --- 135539899 [LRP1]; scarf1/135552853 [SCARF1]
135539899 [LRP1] --- gulp1b
scarf1/135552853 [SCARF1] --- gulp1b
pecam1b/135555418 [PECAM1] --- pecam1b/135555418 [PECAM1]
pecam1b/135555418 [PECAM1] -> 135520577 [PTPN6]/135521903 [PTPN6]
itgav --- 135504838 [ITGB3] group (135504838 [ITGB3], 135554012 [ITGB3], 135555744 [ITGB3], 135519325 [ITGB5], 135547599 [ITGB5])
135504838 [ITGB3] group --- ptk2aa/135551751 [PTK2]
ptk2aa/135551751 [PTK2] phosphorylates bcar1/135509394 [BCAR1]
bcar1/135509394 [BCAR1] --- 135518017 [CRK] group (135518017 [CRK], 135544511 [CRK], 135546183 [CRK], 135548885 [CRK])
135518017 [CRK] group -> 135511833 [DOCK1] (binding/association)
135511833 [DOCK1] -> 135554616 [RAC1]
adam17a group (adam17a, adam17b, 135508399 [ADAM17], si:ch1073-396h14.1, 135549149 [ADAM10], 135559046 [ADAM10]) -| mertka/135511346 [MERTK]
megf10/megf11/135530560 [MEGF10_11] --- c1qb/135543976 [C1QA]/135543980 [C1QG]; gulp1b
135521239 [SIRPA_B1_G] -> 135520577 [PTPN6]/135521903 [PTPN6]; ptpn11a group (ptpn11a, 135504499 [PTPN11], 135517722 [PTPN11], 135527406 [PTPN11]); pecam1b/135555418 [PECAM1]
rab5b group (rab5b, 135549620 [RAB5A], 135551850 [RAB5A], 135547623 [RAB5B], 135504826 [RAB5C], 135555724 [RAB5C]) --- vps11 group (vps11, vps16, si:ch211-266g18.9, 135531205 [VPS3], 135537930 [VPS3], 135538105 [VPS8], 135506255 [VPS18])
S-Adenosyl-L-methionine -> 135506265 [DNMT3]/135507908 [DNMT3]/135525585 [DNMT3]
135506265 [DNMT3]/135507908 [DNMT3]/135525585 [DNMT3] -| dusp2 group (dusp2, dusp5, dusp7, 135504652 [DUSP2S], 135509581 [DUSP2S], 135517761 [DUSP2S], 135527986 [DUSP2S], 135533430 [DUSP2S], 135534096 [DUSP2S], 135537297 [DUSP2S], 135540432 [DUSP2S], 135548275 [DUSP2S], 135556638 [DUSP2S]) (indirect effect)
dusp2 group -| 135507112 [ERK]/135555983 [ERK]/135556099 [ERK]
NAD+ -> 135510824 [SIRT1]/135512489 [SIRT1]
135504348 [PQLC2]/135532829 [PQLC2] ... L-Arginine
vps16 group (vps11, vps16, vps41, 135506255 [VPS18], 135522562 [VPS41]) --- 135539961 [RAB7A]/135541913 [RAB7A]
lipf/135523836 [LIPA] -> 135546570 [NR1H3]; ppardb group (ppardb, pparda, pparg, 135539708 [NR1C2], 135504660 [NR1C3])
135546570 [NR1H3] => 135507736 [ABCA1]/135510599 [ABCA1]/135526439 [ABCA1]; 135544221 [TGFB1]/135546718 [TGFB1]/135550356 [TGFB1]
135509478 [LYPLA3]/135524513 [LYPLA3] -> ppardb group
pparg/135504660 [NR1C3] --- rxrga/135522250 [RXRA]
pparg/135504660 [NR1C3] => mertka/135511346 [MERTK]; 135536449 [GAS6]/135536452 [GAS6]; cd36

Genes
135504845: cytochrome b-c1 complex subunit Rieske, mitochondrial-like [K00411; EC 7.1.1.8]
135509169: cytochrome b-c1 complex subunit Rieske, mitochondrial-like [K00411; EC 7.1.1.8]
135547444: cytochrome b-c1 complex subunit Rieske, mitochondrial-like [K00411; EC 7.1.1.8]
135511177: polyunsaturated fatty acid 5-lipoxygenase-like [K00461; EC 1.13.11.34]
135512200: polyunsaturated fatty acid 5-lipoxygenase-like isoform X1 [K00461; EC 1.13.11.34]
lipf (135505134): (RefSeq) gastric triacylglycerol lipase [K01052; EC 3.1.1.13]
135523836: lysosomal acid lipase/cholesteryl ester hydrolase-like [K01052; EC 3.1.1.13]
135546337: caspase a-like [K01370; EC 3.4.22.36]
135546340: caspase a-like [K01370; EC 3.4.22.36]
135552815: caspase a-like isoform X1 [K01370; EC 3.4.22.36]
135523872: arginase-1-like isoform X1 [K01476; EC 3.5.3.1]
135539231: arginase-2, mitochondrial-like [K01476; EC 3.5.3.1]
135539329: arginase-2, mitochondrial-like [K01476; EC 3.5.3.1]
135508082: ornithine decarboxylase 1-like [K01581; EC 4.1.1.17]
135525744: ornithine decarboxylase 1-like [K01581; EC 4.1.1.17]
casp3a (135506654): caspase-3a isoform X1 [K02187; EC 3.4.22.56]
135507823: caspase-3-like [K02187; EC 3.4.22.56]
135543794: caspase-3-like [K02187; EC 3.4.22.56]
casp3b (135545640): caspase-3b isoform X1 [K02187; EC 3.4.22.56]
135535192: protein S [K03908]
135543976: complement C1q subcomponent subunit A [K03986]
c1qb (135538309): complement C1q subcomponent subunit B [K03987]
135543980: complement C1q subcomponent subunit C [K03988]
135544563: prostaglandin E2 receptor EP4 subtype-like [K04261]
135512614: sphingosine 1-phosphate receptor 1 [K04288]
s1pr1 (135524696): sphingosine 1-phosphate receptor 1 [K04288]
135546704: LOW QUALITY PROTEIN: P2Y purinoceptor 12-like [K04298]
map2k1 (135556775): (RefSeq) dual specificity mitogen-activated protein kinase kinase 1 [K04368; EC 2.7.12.2]
map2k2b (135510605): (RefSeq) dual specificity mitogen-activated protein kinase kinase 2b [K04369; EC 2.7.12.2]
135512782: dual specificity mitogen-activated protein kinase kinase 2 [K04369; EC 2.7.12.2]
135556525: dual specificity mitogen-activated protein kinase kinase 2-like [K04369; EC 2.7.12.2]
135507112: mitogen-activated protein kinase 1 [K04371; EC 2.7.11.24]
135555983: mitogen-activated protein kinase 1-like [K04371; EC 2.7.11.24]
135556099: mitogen-activated protein kinase 1-like [K04371; EC 2.7.11.24]
135554616: ras-related C3 botulinum toxin substrate 1-like isoform X1 [K04392]
135518107: caspase-7-like [K04397; EC 3.4.22.60]
135518108: caspase-7-like [K04397; EC 3.4.22.60]
casp7 (135523929): (RefSeq) caspase-7 [K04397; EC 3.4.22.60]
135518017: crk-like protein isoform X1 [K04438]
135544511: crk-like protein [K04438]
135546183: adapter molecule crk-like [K04438]
135548885: adapter molecule crk-like [K04438]
135503955: mitogen-activated protein kinase 14A-like [K04441; EC 2.7.11.24]
mapk13 (135504504): mitogen-activated protein kinase 13 [K04441; EC 2.7.11.24]
135509177: mitogen-activated protein kinase 12-like [K04441; EC 2.7.11.24]
135514932: mitogen-activated protein kinase 11-like [K04441; EC 2.7.11.24]
mapk12b (135515865): mitogen-activated protein kinase 12b [K04441; EC 2.7.11.24]
135515866: mitogen-activated protein kinase 11-like isoform X1 [K04441; EC 2.7.11.24]
mapk12a (135524224): mitogen-activated protein kinase 12 isoform X1 [K04441; EC 2.7.11.24]
mapk14a (135528540): mitogen-activated protein kinase 14A isoform X1 [K04441; EC 2.7.11.24]
135528548: mitogen-activated protein kinase 14A-like [K04441; EC 2.7.11.24]
135536209: mitogen-activated protein kinase 14A-like [K04441; EC 2.7.11.24]
135536565: mitogen-activated protein kinase 14A-like [K04441; EC 2.7.11.24]
135540373: mitogen-activated protein kinase 14A-like [K04441; EC 2.7.11.24]
135542316: mitogen-activated protein kinase 14A-like [K04441; EC 2.7.11.24]
135504695: MAP kinase-activated protein kinase 2-like isoform X1 [K04443; EC 2.7.11.1]
135527928: MAP kinase-activated protein kinase 2-like isoform X1 [K04443; EC 2.7.11.1]
135541272: MAP kinase-activated protein kinase 2-like isoform X1 [K04443; EC 2.7.11.1]
135520030: nuclear factor of activated T-cells, cytoplasmic 1 [K04446]
135522463: nuclear factor of activated T-cells, cytoplasmic 1 [K04446]
135550150: nuclear factor of activated T-cells, cytoplasmic 1 [K04446]
135552361: nuclear factor of activated T-cells, cytoplasmic 1 [K04446]
135517606: tyrosine-protein kinase JAK2-like isoform X1 [K04447; EC 2.7.10.2]
jak2b (135538079): tyrosine-protein kinase JAK2 [K04447; EC 2.7.10.2]
135548127: tyrosine-protein kinase JAK2-like [K04447; EC 2.7.10.2]
135504652: dual specificity protein phosphatase 7-like [K04459; EC 3.1.3.16, 3.1.3.48]
135509581: dual specificity protein phosphatase 8-like isoform X1 [K04459; EC 3.1.3.16, 3.1.3.48]
dusp2 (135513941): (RefSeq) dual specificity protein phosphatase 2 isoform X1 [K04459; EC 3.1.3.16, 3.1.3.48]
135517761: dual specificity protein phosphatase 4-like [K04459; EC 3.1.3.16, 3.1.3.48]
135527986: dual specificity protein phosphatase 7-like [K04459; EC 3.1.3.16, 3.1.3.48]
135533430: dual specificity protein phosphatase 16-like [K04459; EC 3.1.3.16, 3.1.3.48]
135534096: uncharacterized protein LOC135534096 [K04459; EC 3.1.3.16, 3.1.3.48]
dusp5 (135535349): (RefSeq) dual specificity protein phosphatase 5 [K04459; EC 3.1.3.16, 3.1.3.48]
135537297: dual specificity protein phosphatase 16-like [K04459; EC 3.1.3.16, 3.1.3.48]
135540432: dual specificity protein phosphatase 7-like [K04459; EC 3.1.3.16, 3.1.3.48]
dusp7 (135541299): (RefSeq) dual specificity protein phosphatase 7 [K04459; EC 3.1.3.16, 3.1.3.48]
135548275: dual specificity protein phosphatase 4-like [K04459; EC 3.1.3.16, 3.1.3.48]
135556638: dual specificity protein phosphatase 8-like isoform X1 [K04459; EC 3.1.3.16, 3.1.3.48]
ppardb (135528533): peroxisome proliferator-activated receptor delta [K04504]
135539708: peroxisome proliferator-activated receptor delta [K04504]
pparda (135541585): peroxisome proliferator-activated receptor delta [K04504]
135505166: calcium/calmodulin-dependent protein kinase type II subunit gamma-like isoform X1 [K04515; EC 2.7.11.17]
135510728: calcium/calmodulin-dependent protein kinase type II delta 1 chain isoform X1 [K04515; EC 2.7.11.17]
135510993: calcium/calmodulin-dependent protein kinase type II subunit gamma-like isoform X1 [K04515; EC 2.7.11.17]
135512344: calcium/calmodulin-dependent protein kinase type II subunit gamma-like isoform X1 [K04515; EC 2.7.11.17]
135513781: calcium/calmodulin-dependent protein kinase type II subunit beta-like isoform X1 [K04515; EC 2.7.11.17]
135516425: calcium/calmodulin-dependent protein kinase type II subunit delta isoform X1 [K04515; EC 2.7.11.17]
camk2b2 (135518217): calcium/calmodulin-dependent protein kinase type II subunit beta isoform X1 [K04515; EC 2.7.11.17]
135523807: calcium/calmodulin-dependent protein kinase type II delta chain isoform X1 [K04515; EC 2.7.11.17]
135535774: calcium/calmodulin-dependent protein kinase type II delta 1 chain-like isoform X1 [K04515; EC 2.7.11.17]
135536405: calcium/calmodulin-dependent protein kinase type II delta chain-like [K04515; EC 2.7.11.17]
camk2a (135544109): (RefSeq) calcium/calmodulin-dependent protein kinase type II subunit alpha isoform X1 [K04515; EC 2.7.11.17]
135544700: calcium/calmodulin-dependent protein kinase type II subunit beta-like isoform X1 [K04515; EC 2.7.11.17]
camk2b1 (135545521): (RefSeq) calcium/calmodulin-dependent protein kinase (CaM kinase) II beta 1 isoform X1 [K04515; EC 2.7.11.17]
135550250: calcium/calmodulin-dependent protein kinase type II subunit alpha isoform X1 [K04515; EC 2.7.11.17]
135539899: low-density lipoprotein receptor-related protein 1 (alpha-2-macroglobulin receptor) [K04550]
135522061: adhesion G protein-coupled receptor B1-like [K04596]
135549108: adhesion G protein-coupled receptor B1-like [K04596]
135520667: LOW QUALITY PROTEIN: sphingosine kinase 2-like [K04718; EC 2.7.1.91]
135521833: LOW QUALITY PROTEIN: sphingosine kinase 2-like [K04718; EC 2.7.1.91]
135522773: sphingosine kinase 1-like [K04718; EC 2.7.1.91]
135539098: sphingosine kinase 1-like [K04718; EC 2.7.1.91]
135554339: sphingosine kinase 1-like isoform X1 [K04718; EC 2.7.1.91]
135555430: sphingosine kinase 1-like [K04718; EC 2.7.1.91]
135554260: erythropoietin receptor-like isoform X1 [K05079]
135555503: erythropoietin receptor-like [K05079]
135546720: tyrosine-protein kinase receptor UFO [K05115; EC 2.7.10.1]
135550358: tyrosine-protein kinase receptor UFO-like [K05115; EC 2.7.10.1]
135507957: tyrosine-protein kinase receptor TYRO3-like isoform X1 [K05116; EC 2.7.10.1]
135525633: tyrosine-protein kinase receptor TYRO3-like isoform X1 [K05116; EC 2.7.10.1]
135511346: tyrosine-protein kinase Mer-like [K05117; EC 2.7.10.1]
mertka (135523518): (RefSeq) tyrosine-protein kinase Mer isoform X1 [K05117; EC 2.7.10.1]
135509936: erythropoietin-like isoform X1 [K05437]
135515361: erythropoietin-like isoform X1 [K05437]
135544346: erythropoietin-like [K05437]
135549163: erythropoietin-like [K05437]
135528170: LOW QUALITY PROTEIN: interleukin-10-like [K05443]
il10 (135541275): interleukin-10 [K05443]
135536449: growth arrest-specific protein 6-like isoform X1 [K05464]
135536452: growth arrest-specific protein 6-like [K05464]
135507736: phospholipid-transporting ATPase ABCA1-like isoform X1 [K05641]
135510599: phospholipid-transporting ATPase ABCA1-like isoform X1 [K05641]
135526439: phospholipid-transporting ATPase ABCA1-like [K05641]
135520577: tyrosine-protein phosphatase non-receptor type 6-like isoform X1 [K05697; EC 3.1.3.48]
135521903: tyrosine-protein phosphatase non-receptor type 6-like isoform X1 [K05697; EC 3.1.3.48]
ptk2aa (135549694): (RefSeq) protein tyrosine kinase 2aa isoform X1 [K05725; EC 2.7.10.2]
135551751: focal adhesion kinase 1-like isoform X1 [K05725; EC 2.7.10.2]
135509394: breast cancer anti-estrogen resistance 1 [K05726]
bcar1 (135524431): breast cancer anti-estrogen resistance 1 [K05726]
atp2a1l (135504752): (RefSeq) ATPase sarcoplasmic/endoplasmic reticulum Ca2+ transporting 1, like isoform X1 [K05853; EC 7.2.2.10]
si:dkey-28b4.8 (135506812): (RefSeq) sarcoplasmic/endoplasmic reticulum calcium ATPase 2 [K05853; EC 7.2.2.10]
135507761: sarcoplasmic/endoplasmic reticulum calcium ATPase 2-like [K05853; EC 7.2.2.10]
135514219: sarcoplasmic/endoplasmic reticulum calcium ATPase 2-like [K05853; EC 7.2.2.10]
135518025: sarcoplasmic/endoplasmic reticulum calcium ATPase 2-like isoform X1 [K05853; EC 7.2.2.10]
135539890: sarcoplasmic/endoplasmic reticulum calcium ATPase 2-like isoform X1 [K05853; EC 7.2.2.10]
135544685: sarcoplasmic/endoplasmic reticulum calcium ATPase 2 [K05853; EC 7.2.2.10]
135548743: sarcoplasmic/endoplasmic reticulum calcium ATPase 1-like [K05853; EC 7.2.2.10]
135551033: sarcoplasmic/endoplasmic reticulum calcium ATPase 1-like [K05853; EC 7.2.2.10]
135556103: sarcoplasmic/endoplasmic reticulum calcium ATPase 1-like [K05853; EC 7.2.2.10]
135508399: disintegrin and metalloproteinase domain-containing protein 17-like [K06059; EC 3.4.24.86]
adam17a (135526052): (RefSeq) disintegrin and metalloproteinase domain-containing protein 17a [K06059; EC 3.4.24.86]
adam17b (135557448): (RefSeq) disintegrin and metalloproteinase domain-containing protein 17 [K06059; EC 3.4.24.86]
135509478: phospholipase A2 group XV-like [K06129; EC 3.1.1.5]
135524513: phospholipase A2 group XV-like [K06129; EC 3.1.1.5]
cd36 (135515781): CD36 antigen [K06259]
pecam1b (135522925): (RefSeq) platelet endothelial cell adhesion molecule isoform X1 [K06471]
135555418: platelet endothelial cell adhesion molecule-like isoform X1 [K06471]
itgav (135518909): (RefSeq) integrin alpha-V [K06487]
135504838: integrin beta-3-like isoform X1 [K06493]
135554012: integrin beta-3-like [K06493]
135555744: integrin beta-3-like [K06493]
bsg (135512757): (RefSeq) basigin [K06535]
135524542: basigin-like isoform X1 [K06535]
135521239: uncharacterized protein LOC135521239 [K06551]
135519325: integrin beta-5-like [K06588]
135547599: integrin beta-5-like [K06588]
si:ch1073-396h14.1 (135524589): (RefSeq) disintegrin and metalloproteinase domain-containing protein 10 [K06704; EC 3.4.24.81]
135549149: disintegrin and metalloproteinase domain-containing protein 10-like isoform X1 [K06704; EC 3.4.24.81]
135559046: disintegrin and metalloproteinase domain-containing protein 10-like isoform X1 [K06704; EC 3.4.24.81]
135504499: tyrosine-protein phosphatase non-receptor type 11-like isoform X1 [K07293; EC 3.1.3.48]
135517722: tyrosine-protein phosphatase non-receptor type 11 [K07293; EC 3.1.3.48]
135527406: tyrosine-protein phosphatase non-receptor type 11-like isoform X1 [K07293; EC 3.1.3.48]
ptpn11a (135548248): tyrosine-protein phosphatase non-receptor type 11 isoform X1 [K07293; EC 3.1.3.48]
135528103: solute carrier family 2, facilitated glucose transporter member 1-like [K07299]
rab14l (135517983): Ras-related protein Rab-14 [K07881]
135544471: Ras-related protein Rab-14 [K07881]
rab14 (135545975): Ras-related protein Rab-14 [K07881]
135549620: ras-related protein Rab-5A-like [K07887]
135551850: ras-related protein Rab-5A [K07887]
rab5b (135519351): Ras-related protein Rab-5B [K07888]
135547623: Ras-related protein Rab-5B [K07888]
135504826: ras-related protein Rab-5C [K07889]
135555724: ras-related protein Rab-5C-like [K07889]
135539961: ras-related protein rab7-like [K07897; EC 3.6.5.2]
135541913: ras-related protein rab7-like [K07897; EC 3.6.5.2]
135547073: Ras-related protein Rab-17 [K07909]
calr3b (135509388): calreticulin 3b [K08057]
135512699: calreticulin [K08057]
135515449: calreticulin [K08057]
135524599: calreticulin [K08057]
calr (135556407): calreticulin [K08057]
135558588: calreticulin [K08057]
135505163: endothelial PAS domain-containing protein 1-like [K08268]
135525800: hypoxia-inducible factor 1-alpha-like isoform X1 [K08268]
135546253: hypoxia-inducible factor 1-alpha-like isoform X1 [K08268]
135552743: hypoxia-inducible factor 1-alpha-like [K08268]
rxrga (135515677): retinoic acid receptor RXR-gamma-A isoform X1 [K08524]
135522250: retinoic acid receptor RXR-alpha-B-like [K08524]
135504660: peroxisome proliferator-activated receptor gamma [K08530]
pparg (135541253): peroxisome proliferator-activated receptor gamma [K08530]
135546570: oxysterols receptor LXR-alpha-like isoform X1 [K08536]
135504859: carnitine O-palmitoyltransferase 1, liver isoform-like isoform X1 [K08765; EC 2.3.1.21]
135509281: carnitine O-palmitoyltransferase 1, liver isoform-like [K08765; EC 2.3.1.21]
cpt1ab (135509730): (RefSeq) carnitine O-palmitoyltransferase 1, liver isoform isoform X1 [K08765; EC 2.3.1.21]
135524315: carnitine O-palmitoyltransferase 1, liver isoform-like isoform X1 [K08765; EC 2.3.1.21]
135534174: carnitine O-palmitoyltransferase 1, liver isoform-like [K08765; EC 2.3.1.21]
135538927: carnitine O-palmitoyltransferase 1, liver isoform-like isoform X1 [K08765; EC 2.3.1.21]
cpt1a2b (135555918): (RefSeq) carnitine O-palmitoyltransferase 1, liver isoform isoform X1 [K08765; EC 2.3.1.21]
arnt (135520689): aryl hydrocarbon receptor nuclear translocator [K09097]
135521813: aryl hydrocarbon receptor nuclear translocator [K09097]
ch25h (135503763): (RefSeq) cholesterol 25-hydroxylase-like protein [K10223; EC 1.14.99.38]
ch25hl1.2 (135508821): (RefSeq) LOW QUALITY PROTEIN: cholesterol 25-hydroxylase-like protein 1, member 2 [K10223; EC 1.14.99.38]
135509342: cholesterol 25-hydroxylase-like protein 1, member 1 [K10223; EC 1.14.99.38]
135510022: cholesterol 25-hydroxylase-like protein [K10223; EC 1.14.99.38]
135513906: cholesterol 25-hydroxylase-like protein [K10223; EC 1.14.99.38]
135525006: cholesterol 25-hydroxylase-like protein 1, member 1 [K10223; EC 1.14.99.38]
135525163: cholesterol 25-hydroxylase-like protein [K10223; EC 1.14.99.38]
135525164: cholesterol 25-hydroxylase-like protein [K10223; EC 1.14.99.38]
135543608: cholesterol 25-hydroxylase-like protein [K10223; EC 1.14.99.38]
135543947: cholesterol 25-hydroxylase-like protein 2 [K10223; EC 1.14.99.38]
135510824: NAD-dependent protein deacetylase sirtuin-1-like [K11411; EC 2.3.1.286]
135512489: NAD-dependent protein deacetylase sirtuin-1-like isoform X1 [K11411; EC 2.3.1.286]
ptgs2b (135513208): prostaglandin G/H synthase 2 [K11987; EC 1.14.99.1]
135515725: prostaglandin G/H synthase 2-like [K11987; EC 1.14.99.1]
135556149: prostaglandin G/H synthase 2-like [K11987; EC 1.14.99.1]
135558564: prostaglandin G/H synthase 2-like isoform X1 [K11987; EC 1.14.99.1]
135506277: serine/threonine-protein kinase Sgk1 isoform X1 [K13302; EC 2.7.11.1]
135520776: serine/threonine-protein kinase Sgk1-like isoform X1 [K13302; EC 2.7.11.1]
135549737: serine/threonine-protein kinase Sgk1-like isoform X1 [K13302; EC 2.7.11.1]
135551717: serine/threonine-protein kinase Sgk1-like [K13302; EC 2.7.11.1]
sgk1 (135558007): (RefSeq) serine/threonine-protein kinase Sgk1 [K13302; EC 2.7.11.1]
135544221: transforming growth factor beta-1 proprotein [K13375]
135546718: transforming growth factor beta-1 proprotein-like isoform X1 [K13375]
135550356: transforming growth factor beta-1 proprotein-like [K13375]
135511833: dedicator of cytokinesis protein 1-like [K13708]
135508486: phospholipid-transporting ATPase IA-like isoform X1 [K14802; EC 7.6.2.1]
135517227: phospholipid-transporting ATPase IB-like isoform X1 [K14802; EC 7.6.2.1]
atp8a2 (135522816): (RefSeq) phospholipid-transporting ATPase IB isoform X1 [K14802; EC 7.6.2.1]
135526557: phospholipid-transporting ATPase IA-like isoform X1 [K14802; EC 7.6.2.1]
135556830: probable phospholipid-transporting ATPase IA [K14802; EC 7.6.2.1]
135535999: LOW QUALITY PROTEIN: 85/88 kDa calcium-independent phospholipase A2-like [K16343; EC 3.1.1.4]
135508241: thrombospondin-1-like [K16857]
135525905: thrombospondin-1-like [K16857]
135557937: thrombospondin-1-like isoform X1 [K16857]
135504099: nuclear factor of activated T-cells, cytoplasmic 2 [K17332]
135528394: nuclear factor of activated T-cells, cytoplasmic 2 [K17332]
135541366: nuclear factor of activated T-cells, cytoplasmic 2 [K17332]
135509074: nuclear factor of activated T-cells, cytoplasmic 3 [K17333]
135524143: nuclear factor of activated T-cells, cytoplasmic 3 [K17333]
135551362: nuclear factor of activated T-cells, cytoplasmic 3 [K17333]
135556996: nuclear factor of activated T-cells, cytoplasmic 3 [K17333]
nfatc4 (135511704): nuclear factor of activated T-cells, cytoplasmic 4 [K17334]
135559008: nuclear factor of activated T-cells, cytoplasmic 4 [K17334]
135506265: DNA (cytosine-5)-methyltransferase 3A-like isoform X1 [K17398; EC 2.1.1.37]
135507908: DNA (cytosine-5)-methyltransferase 3A-like isoform X1 [K17398; EC 2.1.1.37]
135525585: DNA (cytosine-5)-methyltransferase 3A-like isoform X1 [K17398; EC 2.1.1.37]
stab2 (135515937): (RefSeq) stabilin-2 [K19013]
stab1 (135540439): (RefSeq) stabilin-1 [K19020]
135550171: anoctamin-5-like isoform X1 [K19480]
135556741: anoctamin-5-like [K19480]
135558199: anoctamin-5-like [K19480]
135515754: anoctamin-4-like [K19499]
135504327: anoctamin-7 [K19501]
ano11 (135527451): anoctamin-7 [K19501]
ano7 (135552491): anoctamin-7 [K19501]
si:ch211-266g18.9 (135526103): vacuolar protein sorting-associated protein 3 [K20177]
135531205: vacuolar protein sorting-associated protein 3 [K20177]
135537930: vacuolar protein sorting-associated protein 3 [K20177]
135538105: vacuolar protein sorting-associated protein 8 [K20178]
vps11 (135548919): vacuolar protein sorting-associated protein 11 [K20179]
vps16 (135543217): vacuolar protein sorting-associated protein 16 [K20180]
135506255: vacuolar protein sorting-associated protein 18 homolog [K20181]
vps41 (135517449): vacuolar protein sorting-associated protein 41 [K20184]
135522562: vacuolar protein sorting-associated protein 41 [K20184]
gulp1b (135543223): PTB domain-containing engulfment adapter protein 1 isoform X1 [K23285]
135504348: lysosomal amino acid transporter 1 homolog isoform X1 [K23678]
135532829: lysosomal amino acid transporter 1 homolog [K23678]
megf10 (135518327): multiple epidermal growth factor-like domains protein 10/11 [K24068]
135530560: multiple epidermal growth factor-like domains protein 10/11 [K24068]
megf11 (135556780): multiple epidermal growth factor-like domains protein 10/11 [K24068]
scarf1 (135546383): scavenger receptor class F member 1 [K24318]
135552853: scavenger receptor class F member 1 [K24318]
135557999: XK-related protein 6 [K26811]
135518493: XK-related protein 9-like [K26814]
135536103: XK-related protein 9-like [K26814]
135537452: XK-related protein 9-like [K26814]
135512925: phospholipid-transporting ATPase IF-like isoform X1 [K26934; EC 7.6.2.1]
135519030: phospholipid-transporting ATPase IH-like [K26934; EC 7.6.2.1]
135526333: phospholipid-transporting ATPase 11C-like isoform X1 [K26934; EC 7.6.2.1]
atp11a (135542728): (RefSeq) phospholipid-transporting ATPase IH isoform X1 [K26934; EC 7.6.2.1]
135544989: LOW QUALITY PROTEIN: phospholipid-transporting ATPase IG-like [K26934; EC 7.6.2.1]
135547353: phospholipid-transporting ATPase IH-like isoform X1 [K26934; EC 7.6.2.1]
135556382: phospholipid-transporting ATPase IF-like isoform X1 [K26934; EC 7.6.2.1]
135506088: cell cycle control protein 50A-like [K26935]
